Gut microbiome atlas model msp_1048: Arginine and proline metabolism
Organism: unclassified Lachnoclostridium (metagenomic species pangenome msp_1048)
29 reactions.
The model file names no subsystems; reactions are grouped by the subsystem or pathway that their identifiers have in BiGG, VMH, KEGG or MetaCyc, so a group may be only a fragment of its pathway.

- H2O + L-Arginine → Ornithine + Urea in the cytosol. L-Arginine amidinohydrolase (EC 3.5.3.1), no gene assigned.
- Ornithine + H+ → CO2 + Putrescine in the cytosol. L-Ornithine carboxy-lyase (EC 4.1.1.17), no gene assigned.
- Acetyl-CoA + Putrescine → CoA + H+ + N-Acetylputrescine in the cytosol. Acetyl-CoA:alkane-alpha,omega-diamine N-acetyltransferase (EC 2.3.1.57), no gene assigned.
- 2-Oxoglutarate + Putrescine ⇌ L-Glutamate + 4-Aminobutanal in the cytosol. putrescine:2-oxoglutarate aminotransferase (EC 2.6.1.29, 2.6.1.82), no gene assigned.
- ATP + L-Glutamate + H+ ⇌ ADP + L-Glutamyl 5-phosphate in the cytosol. ATP:L-glutamate 5-phosphotransferase (EC 2.7.2.11), no gene assigned.
- NADP + Phosphate + L-Glutamate5-semialdehyde ⇌ NADPH + L-Glutamyl 5-phosphate in the cytosol. L-Glutamate-5-semialdehyde:NADP+ 5-oxidoreductase (phosphorylationg) (EC 1.2.1.41), no gene assigned.
- Acetyl-CoA + L-Glutamate → CoA + H+ + N-Acetyl-L-glutamate in the cytosol. Acetyl-CoA:L-glutamate N-acetyltransferase (EC 2.3.1.1), no gene assigned.
- L-Glutamate + N-Acetylornithine ⇌ Ornithine + N-Acetyl-L-glutamate in the cytosol. N2-Acetyl-L-ornithine:L-glutamate N-acetyltransferase (EC 2.3.1.35), no gene assigned.
- Ornithine → NH3 + H+ + L-Proline in the cytosol. L-Ornithine ammonia-lyase(cyclizing) (EC 4.3.1.12), no gene assigned.
- NAD + L-Proline ⇌ NADH + H+ + 1-Pyrroline-5-carboxylate in the cytosol. L-Proline:NAD+ 5-oxidoreductase (EC 1.5.1.2), no gene assigned.
- NADP + L-Proline ⇌ NADPH + H+ + 1-Pyrroline-5-carboxylate in the cytosol. L-Proline:NADP+ 5-oxidoreductase (EC 1.5.1.2), no gene assigned.
- Ornithine + Carbamoylphosphate → Phosphate + 2 H+ + Citrulline in the cytosol. Carbamoyl-phosphate:L-ornithine carbamoyltransferase (EC 2.1.3.3), no gene assigned.
- ATP + H+ + N-Acetyl-L-glutamate ⇌ ADP + n-acetylglutamyl-phosphate in the cytosol. ATP:N-acetyl-L-glutamate 5-phosphotransferase (EC 2.7.2.8), no gene assigned.
- NADP + Phosphate + 2-Acetamido-5-oxopentanoate ⇌ NADPH + n-acetylglutamyl-phosphate in the cytosol. N-Acetyl-L-glutamate-5-semialdehyde:NADP+ 5-oxidoreductase (EC 1.2.1.38), no gene assigned.
- 2-Oxoglutarate + N-Acetylornithine ⇌ L-Glutamate + 2-Acetamido-5-oxopentanoate in the cytosol. N2-Acetyl-L-ornithine:2-oxoglutarate aminotransferase (EC 2.6.1.11), no gene assigned.
- H2O + NAD + 4-Aminobutanal → NADH + 2 H+ + GABA in the cytosol. 4-aminobutanal:NAD+ 1-oxidoreductase (EC 1.2.1.19, 1.2.1.3), no gene assigned.
- H2O + L-Arginine → NH3 + Citrulline in the cytosol. L-Arginine iminohydrolase (EC 3.5.3.6), no gene assigned.
- L-Arginine + H+ → CO2 + Agmatine in the cytosol. L-Arginine carboxy-lyase (EC 4.1.1.19), no gene assigned.
- H2O + Agmatine → Urea + Putrescine in the cytosol. Agmatine amidinohydrolase (EC 3.5.3.11), no gene assigned.
- H2O + Agmatine → NH3 + N-Carbamoylputrescine in the cytosol. Agmatine iminohydrolase (EC 3.5.3.12), no gene assigned.
- H2O + 2 H+ + N-Carbamoylputrescine → CO2 + NH3 + Putrescine in the cytosol. N-Carbamoylputrescine amidohydrolase (EC 3.5.1.53), no gene assigned.
- H2O + N-Acetylornithine → Acetate + Ornithine in the cytosol. N2-Acetyl-L-ornithine amidohydrolase (EC 3.5.1.14, 3.5.1.16), no gene assigned.
- H2O + Creatinine → Creatine in the cytosol. Creatinine amidohydrolase (EC 3.5.2.10), no gene assigned.
- H2O + 4-Guanidinobutanamide → NH3 + 4-Guanidinobutanoate in the cytosol. 4-Guanidinobutanamide amidohydrolase (EC 3.5.1.4), no gene assigned.
- 2 H2O + ATP + N-Methylhydantoin → ADP + Phosphate + 2 H+ + N-Carbamoylsarcosine in the cytosol. N-Methylimidazolidine-2,4-dione amidohydrolase (ATP-hydrolysing) (EC 3.5.2.14), no gene assigned.
- NAD + trans-4-Hydroxy-L-proline ⇌ NADH + H+ + 3-Hydroxy-L-1-pyrroline-5-carboxylate in the cytosol. trans-4-Hydroxy-L-proline:NAD+ 5-oxidoreductase (EC 1.5.1.2, 1.5.1.12), no gene assigned.
- NADP + trans-4-Hydroxy-L-proline ⇌ NADPH + H+ + 3-Hydroxy-L-1-pyrroline-5-carboxylate in the cytosol. trans-4-Hydroxy-L-proline:NADP+ 5-oxidoreductase (EC 1.5.1.2, 1.5.1.12), no gene assigned.
- D-Aspartate + 4-Hydroxy-2-oxoglutarate ⇌ Oxaloacetate + 4-Hydroxy-L-glutamate in the cytosol. D-Aspartate:2-oxoglutarate aminotransferase (EC 2.6.1.21), no gene assigned.
- Carbamoylphosphate + N-Acetylornithine → Phosphate + 2 H+ + N-Acetyl-L-citrulline in the cytosol. carbamoyl-phosphate:N2-acetyl-L-ornithine carbamoyltransferase (EC 2.1.3.9), no gene assigned.